phosphatidylglycerol biosynthesis I (plastidic)

Organism: Aquilegia coerulea
Source: AcoeruleaCyc enzyme list, placed on PMN pathways by enzyme name (computationally predicted pathway/genome database)

Reactions in order:
[CDP-diacylglycerol biosynthesis II]
1. glycerone phosphate + NAD(P)H + H+ => sn-glycerol 3-phosphate + NAD(P)+ (EC 1.1.1.94; GLYC3PDEHYDROGBIOSYN-RXN)
   no enzyme is linked to this step in the database
2. an acyl-[acyl-carrier protein] + sn-glycerol 3-phosphate => a 2-lysophosphatidate + a soluble [acyl-carrier protein] (EC 2.3.1.15; RXN-10462)
   enzyme: acyl-acp:sn-glycerol-3-phosphate 1-O-acyltransferase, encoded by Aqcoe1G429000, Aqcoe1G105100, Aqcoe2G267600, Aqcoe2G076900, Aqcoe2G100700, Aqcoe2G174900, Aqcoe5G307600, Aqcoe3G171100, Aqcoe4G014000, Aqcoe7G152000, Aqcoe3G099400, Aqcoe1G429200, Aqcoe1G358000, Aqcoe1G105200
3. a 2-lysophosphatidate + an acyl-[acyl-carrier protein] => a phosphatidate + a soluble [acyl-carrier protein] (EC 2.3.1.51; 1-ACYLGLYCEROL-3-P-ACYLTRANSFER-RXN)
   no enzyme is linked to this step in the database
4. CTP + a phosphatidate + H+ => a CDP-diacylglycerol + diphosphate (EC 2.7.7.41; CDPDIGLYSYN-RXN)
   enzyme: CTP:phosphatidate cytidyltransferase, encoded by Aqcoe6G004400, Aqcoe7G387900, Aqcoe7G082000, Aqcoe7G094000
5. a CDP-diacylglycerol + sn-glycerol 3-phosphate => CMP + a phosphatidylglycerophosphate + H+ (EC 2.7.8.5; PHOSPHAGLYPSYN-RXN)
   enzyme: phosphatidylglycerophosphate synthase, encoded by Aqcoe1G483700
6. a phosphatidylglycerophosphate + H2O => a phosphatidylglycerol + phosphate (EC 3.1.3.27; PGPPHOSPHA-RXN)
   enzyme: phosphatidylglycerophosphatase, encoded by Aqcoe1G208500

Genes (20): Aqcoe1G429000, Aqcoe1G105100, Aqcoe2G267600, Aqcoe2G076900, Aqcoe2G100700, Aqcoe2G174900, Aqcoe5G307600, Aqcoe3G171100, Aqcoe4G014000, Aqcoe7G152000, Aqcoe3G099400, Aqcoe1G429200, Aqcoe1G358000, Aqcoe1G105200, Aqcoe6G004400, Aqcoe7G387900, Aqcoe7G082000, Aqcoe7G094000, Aqcoe1G483700, Aqcoe1G208500

Identifier: PWY4FS-7
Pathway class: Phosphatidylglycerol Biosynthesis
Sub-pathways: CDP-diacylglycerol biosynthesis II
Evidence in the reference record: computational

Summary (from the reference record of this pathway):
This pathway occurs in the plastid. Plastid envelop and thylakoid membranes are predominated by glycolipids. Phosphatidylglycerol is the the only phospholipid found in chloroplast thylakoids, and is critical for the structural and functional integrity of the thylakoid membranes. In this pathway, phosphatidylglycerol is assembled de novo from the newly synthesized fatty acids (acyl-ACPs) within the plastid. It is also referred as the prokaryotic pathway. In Arabidopsis, this pathway accounts for about 85% of phosphatidylglycerol in the plastid.
